A KEGG organism pathway
Organism: Yersinia fenwicki NZRM 4767
Genes are placed on KEGG's reference pathway by orthology. The organism may not use every step.
Only part of this genome's gene assignments is listed here.

Reactions:
  L-Glutamine => Carbamoyl phosphate. 2 ATP + L-Glutamine + HCO3- + H2O <=> 2 ADP + Orthophosphate + L-Glutamate + Carbamoyl phosphate (R00575, EC 6.3.5.5). Catalysed by carbamoyl-phosphate synthase large subunit: carB (ACF3VQ_17580); carbamoyl-phosphate synthase small subunit: carA (ACF3VQ_17585).
  Orotate + 5-Phospho-alpha-D-ribose 1-diphosphate <=> Orotidine 5'-phosphate. Orotidine 5'-phosphate + Diphosphate <=> Orotate + 5-Phospho-alpha-D-ribose 1-diphosphate (R01870, EC 2.4.2.10). Catalysed by orotate phosphoribosyltransferase: pyrE (ACF3VQ_20775).
  Orotidine 5'-phosphate => UMP. Orotidine 5'-phosphate <=> UMP + CO2 (R00965, EC 4.1.1.23). Catalysed by orotidine-5'-phosphate decarboxylase: pyrF (ACF3VQ_09880).
  dUTP => dUMP. dUTP + H2O <=> dUMP + Diphosphate (R02100, EC 3.6.1.23). Catalysed by dUTP diphosphatase: dut (ACF3VQ_20765).
  dTMP => dTDP. ATP + dTMP <=> ADP + dTDP (R02094, EC 2.7.4.9). Catalysed by dTMP kinase: tmk (ACF3VQ_08305).
  3-Oxopropanoate => 3-Hydroxypropanoate. 3-Hydroxypropanoate + NADP+ <=> 3-Oxopropanoate + NADPH + H+ (R09289, EC 1.1.1.-). Catalysed by 3-hydroxy acid dehydrogenase / malonic semialdehyde reductase: ydfG (ACF3VQ_10160).
  UTP => CTP. ATP + UTP + Ammonia <=> ADP + Orthophosphate + CTP (R00571, EC 6.3.4.2). Catalysed by CTP synthase: pyrG (ACF3VQ_16990).
  UTP => CTP. ATP + UTP + L-Glutamine + H2O <=> ADP + Orthophosphate + CTP + L-Glutamate (R00573, EC 6.3.4.2). Catalysed by CTP synthase: pyrG.
  UMP => Uridine. UMP + H2O <=> Uridine + Orthophosphate (R00963, EC 3.1.3.5, 3.1.3.-). Catalysed by 5'/3'-nucleotidase: surE (ACF3VQ_16875); pyrimidine 5'-nucleotidase: yjjG (ACF3VQ_10295).
  Uridine => UMP. ATP + Uridine <=> ADP + UMP (R00964, EC 2.7.1.48). Catalysed by uridine kinase: udk (ACF3VQ_13650).
  Uridine => UMP. UTP + Uridine <=> UDP + UMP (R00967). Catalysed by uridine kinase: udk.
  Uridine => UMP. GTP + Uridine <=> GDP + UMP (R00968, EC 2.7.1.48). Catalysed by uridine kinase: udk.
  Uridine => UMP. ITP + Uridine <=> IDP + UMP (R00970). Catalysed by uridine kinase: udk.
  Uridine <=> Uracil. Uridine + Orthophosphate <=> Uracil + alpha-D-Ribose 1-phosphate (R01876, EC 2.4.2.3). Catalysed by uridine phosphorylase: udp (ACF3VQ_19765).
  Uridine => UMP. dGTP + Uridine <=> dGDP + UMP (R01880). Catalysed by uridine kinase: udk.
  Uridine => UMP. dTTP + Uridine <=> dTDP + UMP (R02097). Catalysed by uridine kinase: udk.
  Uridine => UMP. dCTP + Uridine <=> dCDP + UMP (R02327). Catalysed by uridine kinase: udk.
  Uridine => UMP. dUTP + Uridine <=> dUDP + UMP (R02332). Catalysed by uridine kinase: udk.
  dUMP => dUDP. ATP + dUMP <=> ADP + dUDP (R02098, EC 2.7.4.9). Catalysed by dTMP kinase: tmk.
  dUMP => Deoxyuridine. dUMP + H2O <=> Deoxyuridine + Orthophosphate (R02102, EC 3.1.3.5, 3.1.3.89, 3.1.3.-). Catalysed by 5'/3'-nucleotidase: surE; 5'-deoxynucleotidase: yfbR (ACF3VQ_06955); pyrimidine 5'-nucleotidase: yjjG.
  Deoxyuridine <=> Uracil. Deoxyuridine + Orthophosphate <=> Uracil + 2-Deoxy-D-ribose 1-phosphate (R02484, EC 2.4.2.3, 2.4.2.4). Catalysed by uridine phosphorylase: udp; thymidine phosphorylase: deoA (ACF3VQ_17800).
  dTMP => Thymidine. dTMP + H2O <=> Thymidine + Orthophosphate (R01569, EC 3.1.3.5, 3.1.3.89, 3.1.3.-). Catalysed by 5'/3'-nucleotidase: surE; 5'-deoxynucleotidase: yfbR; pyrimidine 5'-nucleotidase: yjjG.
  Thymidine <=> Thymine + 2-Deoxy-D-ribose 1-phosphate. Thymidine + Orthophosphate <=> Thymine + 2-Deoxy-D-ribose 1-phosphate (R01570, EC 2.4.2.4). Catalysed by thymidine phosphorylase: deoA.
  dTTP => dTMP. dTTP + H2O <=> dTMP + Diphosphate (R11323, EC 3.6.1.9). Catalysed by nucleoside triphosphate diphosphatase: mazG (ACF3VQ_16995).
  UTP => UMP. UTP + H2O <=> UMP + Diphosphate (R00662, EC 3.6.1.9). Catalysed by nucleoside triphosphate diphosphatase: mazG.
  UTP => dUTP. UTP + Formate <=> dUTP + CO2 + H2O (R11635, EC 1.1.98.6). Catalysed by ribonucleoside-triphosphate reductase (formate): nrdD (ACF3VQ_18400).
  CTP => CMP. CTP + H2O <=> CMP + Diphosphate (R00515, EC 3.6.1.9). Catalysed by nucleoside triphosphate diphosphatase: mazG.
  Cytidine => CMP. ATP + Cytidine <=> ADP + CMP (R00513, EC 2.7.1.48). Catalysed by uridine kinase: udk.
  CMP => Cytidine. CMP + H2O <=> Cytidine + Orthophosphate (R00511, EC 3.1.3.5, 3.1.3.-). Catalysed by 5'/3'-nucleotidase: surE; pyrimidine 5'-nucleotidase: yjjG.
  Cytidine => CMP. UTP + Cytidine <=> UDP + CMP (R00516). Catalysed by uridine kinase: udk.
  dCMP => Deoxycytidine. dCMP + H2O <=> Deoxycytidine + Orthophosphate (R01664, EC 3.1.3.5, 3.1.3.89, 3.1.3.-). Catalysed by 5'/3'-nucleotidase: surE; 5'-deoxynucleotidase: yfbR; pyrimidine 5'-nucleotidase: yjjG.
  Deoxycytidine => Deoxyuridine. Deoxycytidine + H2O <=> Deoxyuridine + Ammonia (R02485, EC 3.5.4.5). Catalysed by cytidine deaminase: cdd (ACF3VQ_13695).
  dCTP => dUTP. dCTP + H2O <=> dUTP + Ammonia (R02325, EC 3.5.4.13). Catalysed by dCTP deaminase: dcd (ACF3VQ_13645).
  Cytidine => CMP. GTP + Cytidine <=> GDP + CMP (R00517, EC 2.7.1.48). Catalysed by uridine kinase: udk.
  Cytidine => CMP. dATP + Cytidine <=> dADP + CMP (R01548). Catalysed by uridine kinase: udk.
  Cytidine => Uridine. Cytidine + H2O <=> Uridine + Ammonia (R01878, EC 3.5.4.5). Catalysed by cytidine deaminase: cdd.
  Cytidine => CMP. dGTP + Cytidine <=> dGDP + CMP (R02091). Catalysed by uridine kinase: udk.
  Cytidine => CMP. dCTP + Cytidine <=> dCDP + CMP (R02371). Catalysed by uridine kinase: udk.
  Cytidine => CMP. dUTP + Cytidine <=> dUDP + CMP (R02372). Catalysed by uridine kinase: udk.
  CTP => dCTP. CTP + Formate <=> dCTP + CO2 + H2O (R11636, EC 1.1.98.6). Catalysed by ribonucleoside-triphosphate reductase (formate): nrdD.
  3'-UMP => Uridine. 3'-UMP + H2O <=> Uridine + Orthophosphate (R01877, EC 3.1.3.6). Catalysed by 5'/3'-nucleotidase: surE.
  3'-CMP => Cytidine. 3'-CMP + H2O <=> Cytidine + Orthophosphate (R02370, EC 3.1.3.6). Catalysed by 5'/3'-nucleotidase: surE.

The pathway described above: Pyrimidine metabolism - Yersinia fenwicki NZRM 4767
KEGG pathway yfe00240
Class: Metabolism > Nucleotide metabolism
